Organism: Centropus unirufus. Proteins placed by automatic annotation (unreviewed entries).

Other members. Genes: Cyp7a1 (CENUNI_R12135, A0A7K4ZL48)

Pathway: bile acid biosynthesis (lipid metabolism) in Centropus unirufus.
